MapMan bin: RNA processing > RNA modification > mRNA methylation > N6-methylated AMP degradation
Species: Marchantia polymorpha
Database: MapMan bin assignment (PLAZA 5.0)
Identifier: 16.5.8.4
Parent bin: RNA processing > RNA modification > mRNA methylation
Child terms with annotated genes: RNA processing > RNA modification > mRNA methylation > N6-methylated AMP degradation > N6-methylated-AMP deaminase (MAPDA/ADAL) (1)

RNA processing > RNA modification > mRNA methylation > N6-methylated AMP degradation > N6-methylated-AMP deaminase (MAPDA/ADAL) (1):
- Mapoly0023s0135
